Xylan degradation in Hyaloscypha hepaticicola

Class: Glycan degradation. Proteins placed by automatic annotation (unreviewed entries).

Other members. Genes: NA56DRAFT_447291 (A0A2J6PGB0), NA56DRAFT_317762 (A0A2J6PQA7), NA56DRAFT_543782 (A0A2J6Q0Q2), NA56DRAFT_123508 (A0A2J6Q696), NA56DRAFT_697105 (A0A2J6QPA3)
